IMP biosynthesis via de novo pathway in Flavobacterium alvei

Class: Purine metabolism. Proteins placed by automatic annotation (unreviewed entries).

Sub-pathway: IMP from 5-formamido-1-(5-phospho-D-ribosyl)imidazole-4-carboxamide
Step 1 of 1: IMP cyclohydrolase (EC 3.5.4.10); phosphoribosylaminoimidazolecarboxamide formyltransferase (EC 2.1.2.3). Genes: purH (C3L50_07110, A0A2S5ACY6)
  IMP + H2O = 5-formamido-1-(5-phospho-D-ribosyl)imidazole-4-carboxamide [RHEA:18445]
  (6R)-10-formyltetrahydrofolate + 5-amino-1-(5-phospho-beta-D-ribosyl)imidazole-4-carboxamide = 5-formamido-1-(5-phospho-D-ribosyl)imidazole-4-carboxamide + (6S)-5,6,7,8-tetrahydrofolate [RHEA:22192]

Sub-pathway: N(1)-(5-phospho-D-ribosyl)glycinamide from 5-phospho-alpha-D-ribose 1-diphosphate
Step 2 of 2: phosphoribosylamine--glycine ligase (EC 6.3.4.13). Genes: purD (C3L50_08895, A0A2S5ACG8)
  5-phospho-beta-D-ribosylamine + glycine + ATP = N(1)-(5-phospho-beta-D-ribosyl)glycinamide + ADP + phosphate + H(+) [RHEA:17453]

Sub-pathway: N(2)-formyl-N(1)-(5-phospho-D-ribosyl)glycinamide from N(1)-(5-phospho-D-ribosyl)glycinamide (10-formyl THF route)
Step 1 of 1: phosphoribosylglycinamide formyltransferase 1 (EC 2.1.2.2). Genes: purN (C3L50_08085, A0A2S5AB16)
  N(1)-(5-phospho-beta-D-ribosyl)glycinamide + (6R)-10-formyltetrahydrofolate = N(2)-formyl-N(1)-(5-phospho-beta-D-ribosyl)glycinamide + (6S)-5,6,7,8-tetrahydrofolate + H(+) [RHEA:15053]

Sub-pathway: 5-amino-1-(5-phospho-D-ribosyl)imidazole from N(2)-formyl-N(1)-(5-phospho-D-ribosyl)glycinamide
Step 1 of 2: phosphoribosylformylglycinamidine synthase (EC 6.3.5.3). Genes: purL (C3L50_12085, A0A2S5A9D5)
  N(2)-formyl-N(1)-(5-phospho-beta-D-ribosyl)glycinamide + L-glutamine + ATP + H2O = 2-formamido-N(1)-(5-O-phospho-beta-D-ribosyl)acetamidine + L-glutamate + ADP + phosphate + H(+) [RHEA:17129]
Step 2 of 2: phosphoribosylformylglycinamidine cyclo-ligase (EC 6.3.3.1). Genes: C3L50_00560 (A0A2S5AEP7)
  2-formamido-N(1)-(5-O-phospho-beta-D-ribosyl)acetamidine + ATP = 5-amino-1-(5-phospho-beta-D-ribosyl)imidazole + ADP + phosphate + H(+) [RHEA:23032]

Sub-pathway: 5-amino-1-(5-phospho-D-ribosyl)imidazole-4-carboxylate from 5-amino-1-(5-phospho-D-ribosyl)imidazole (N5-CAIR route)
Step 1 of 2: 5-(carboxyamino)imidazole ribonucleotide synthase (EC 6.3.4.18). Genes: purK (C3L50_01860, A0A2S5AFS1)
  5-amino-1-(5-phospho-beta-D-ribosyl)imidazole + hydrogencarbonate + ATP = 5-carboxyamino-1-(5-phospho-D-ribosyl)imidazole + ADP + phosphate + 2 H(+) [RHEA:19317]
Step 2 of 2: 5-(carboxyamino)imidazole ribonucleotide mutase (EC 5.4.99.18). Genes: purE (C3L50_01870, A0A2S5AFG4)
  5-carboxyamino-1-(5-phospho-D-ribosyl)imidazole + H(+) = 5-amino-1-(5-phospho-D-ribosyl)imidazole-4-carboxylate [RHEA:13193]

Sub-pathway: 5-amino-1-(5-phospho-D-ribosyl)imidazole-4-carboxamide from 5-amino-1-(5-phospho-D-ribosyl)imidazole-4-carboxylate
Step 1 of 2: phosphoribosylaminoimidazolesuccinocarboxamide synthase (EC 6.3.2.6). Genes: purC (C3L50_03250, A0A2S5ADN4)
  5-amino-1-(5-phospho-D-ribosyl)imidazole-4-carboxylate + L-aspartate + ATP = (2S)-2-[5-amino-1-(5-phospho-beta-D-ribosyl)imidazole-4-carboxamido]succinate + ADP + phosphate + 2 H(+) [RHEA:22628]
Step 2 of 2: adenylosuccinate lyase (EC 4.3.2.2). Genes: C3L50_10560 (A0A2S5AAI8)
  (2S)-2-[5-amino-1-(5-phospho-beta-D-ribosyl)imidazole-4-carboxamido]succinate = 5-amino-1-(5-phospho-beta-D-ribosyl)imidazole-4-carboxamide + fumarate [RHEA:23920]
  N(6)-(1,2-dicarboxyethyl)-AMP = fumarate + AMP [RHEA:16853]

Sub-pathway: formate from 10-formyl-5,6,7,8-tetrahydrofolate
Step 1 of 1: formyltetrahydrofolate deformylase (EC 3.5.1.10). Genes: purU (C3L50_00585, A0A2S5AFI4)
  (6R)-10-formyltetrahydrofolate + H2O = (6S)-5,6,7,8-tetrahydrofolate + formate + H(+) [RHEA:19833]
